AGORA2 Gracilibacillus massiliensis DSM 29726: Thiamine metabolism
Organism: Gracilibacillus massiliensis DSM 29726
9 reactions and 9 genes.
Reactions are grouped by the subsystem they have in other AGORA2 strains.

reaction | equation | compartment | EC | gene rule | PMID
GLYO: Glycine oxidase | Glycine + O2 → Hydrogen peroxide + Iminoglycine | cytoplasm | 1.4.3.19 | BN3107_RS13955 | -
GLYO1: Glycine oxidase | Glycine + H2O + O2 → glyoxylate + Hydrogen peroxide + Ammonium | cytoplasm | 1.4.3.19, 1.4.3.3 | BN3107_RS13955 | -
TMDPK: Thiamin Pyrophosphokinase (Ec 2.7.6.2) | ATP + Thiamin → AMP + H+ + Thiamine diphosphate | cytoplasm | 2.7.6.2 | BN3107_RS11990 | -
TMN: thiaminase | H2O + Thiamin → 4-Amino-5-hydroxymethyl-2-methylpyrimidine + 4-Methyl-5-(2-hydroxyethyl)-thiazole + H+ | cytoplasm | 3.5.99.2 | BN3107_RS10920 or BN3107_RS04510 | -
HMPK1: hydroxymethylpyrimidine kinase (ATP) | 4-Amino-5-hydroxymethyl-2-methylpyrimidine + ATP → 4-Amino-2-methyl-5-phosphomethylpyrimidine + ADP + H+ | cytoplasm | 2.7.1.49 | BN3107_RS01235 or BN3107_RS01260 | -
PMPK: phosphomethylpyrimidine kinase | 4-Amino-2-methyl-5-phosphomethylpyrimidine + ATP → 2-Methyl-4-amino-5-hydroxymethylpyrimidine diphosphate + ADP | cytoplasm | 2.7.4.7 | BN3107_RS01260 or BN3107_RS01235 | -
TMPPP: thiamine-phosphate diphosphorylase | 2-Methyl-4-amino-5-hydroxymethylpyrimidine diphosphate + 4-Methyl-5-(2-phosphoethyl)-thiazole + H+ → Diphosphate + Thiamin monophosphate | cytoplasm | 2.5.1.3 | BN3107_RS01250 | -
TMPK: thiamine-phosphate kinase | ATP + Thiamin monophosphate → ADP + Thiamine diphosphate | cytoplasm | 2.7.4.16 | BN3107_RS03670 | -
HETZK: hydroxyethylthiazole kinase | 4-Methyl-5-(2-hydroxyethyl)-thiazole + ATP → 4-Methyl-5-(2-phosphoethyl)-thiazole + ADP + H+ | cytoplasm | 2.7.1.50 | BN3107_RS01255 | -